# Histidine metabolism - Carnobacterium viridans
KEGG pathway cvd00340
Organism: Carnobacterium viridans (Prokaryotes > Bacteria > Bacilli > Carnobacterium)
Derived from the reference map by orthology, which does not show that the pathway is active here.
Only part of this genome's gene assignments is listed here.
Class: Metabolism > Amino acid metabolism

## Reactions
  Imidazole-4-acetaldehyde => Imidazole-4-acetate. Imidazole-4-acetaldehyde + NAD+ + H2O <=> Imidazole-4-acetate + NADH + H+ (R04065, EC 1.2.1.3). Catalysed by aldehyde dehydrogenase (NAD+): LHA31_09540.
